MapMan bin: Nutrient uptake > phosphorus assimilation > phosphate homeostasis > E2 ubiquitin-conjugating protein (PHO2)
Species: Panicum hallii
Database: MapMan bin assignment (PLAZA 5.0)
Identifier: 25.3.3.1
Parent bin: Nutrient uptake > phosphorus assimilation > phosphate homeostasis

Genes assigned to this bin (2):
- Pahal.3G185300
- Pahal.5G457400
